A KEGG organism pathway
Organism: Hirundo rustica (Barn swallow) (Eukaryotes > Animals > Birds > Passeriformes)
Projected from a reference pathway through KEGG orthologs, so not all of it need apply to this organism.

[Reaction sequence 1]
(1) (25S)-3alpha,7alpha,12alpha-Trihydroxy-5beta-cholestan-26-oyl-CoA => (24E)-3alpha,7alpha,12alpha-Trihydroxy-5beta-cholest-24-enoyl-CoA. (25S)-3alpha,7alpha,12alpha-Trihydroxy-5beta-cholestan-26-oyl-CoA + Acceptor <=> (24E)-3alpha,7alpha,12alpha-Trihydroxy-5beta-cholest-24-enoyl-CoA + Reduced acceptor (R08735, EC 1.17.99.3). Catalysed by 3alpha,7alpha,12alpha-trihydroxy-5beta-cholestanoyl-CoA 24-hydroxylase: ACOX2 (120758395).
(2) (24E)-3alpha,7alpha,12alpha-Trihydroxy-5beta-cholest-24-enoyl-CoA => (24R,25R)-3alpha,7alpha,12alpha,24-Tetrahydroxy-5beta-cholestanoyl-CoA. (24R,25R)-3alpha,7alpha,12alpha,24-Tetrahydroxy-5beta-cholestanoyl-CoA <=> (24E)-3alpha,7alpha,12alpha-Trihydroxy-5beta-cholest-24-enoyl-CoA + H2O (R04813, EC 4.2.1.107). Catalysed by (3R)-3-hydroxyacyl-CoA dehydrogenase / 3a,7a,12a-trihydroxy-5b-cholest-24-enoyl-CoA hydratase / enoyl-CoA hydratase 2: HSD17B4 (120765544).
(3) (24R,25R)-3alpha,7alpha,12alpha,24-Tetrahydroxy-5beta-cholestanoyl-CoA => 3alpha,7alpha,12alpha-Trihydroxy-5beta-24-oxocholestanoyl-CoA. (24R,25R)-3alpha,7alpha,12alpha,24-Tetrahydroxy-5beta-cholestanoyl-CoA + NAD+ <=> 3alpha,7alpha,12alpha-Trihydroxy-5beta-24-oxocholestanoyl-CoA + NADH + H+ (R04812, EC 1.1.1.-). Catalysed by (3R)-3-hydroxyacyl-CoA dehydrogenase / 3a,7a,12a-trihydroxy-5b-cholest-24-enoyl-CoA hydratase / enoyl-CoA hydratase 2: HSD17B4.
(4) 3alpha,7alpha,12alpha-Trihydroxy-5beta-24-oxocholestanoyl-CoA => Choloyl-CoA. Propanoyl-CoA + Choloyl-CoA <=> CoA + 3alpha,7alpha,12alpha-Trihydroxy-5beta-24-oxocholestanoyl-CoA (R03719, EC 2.3.1.176). Catalysed by sterol carrier protein 2: SCP2 (120756348).
(5) New starting compound: (25S)-3alpha,7alpha-Dihydroxy-5beta-cholestanoyl-CoA => (24E)-3alpha,7alpha-Dihydroxy-5beta-cholest-24-enoyl-CoA. (25S)-3alpha,7alpha-Dihydroxy-5beta-cholestanoyl-CoA + Acceptor <=> (24E)-3alpha,7alpha-Dihydroxy-5beta-cholest-24-enoyl-CoA + Reduced acceptor (R08740, EC 1.17.99.3). Catalysed by 3alpha,7alpha,12alpha-trihydroxy-5beta-cholestanoyl-CoA 24-hydroxylase: ACOX2.
(6) (24E)-3alpha,7alpha-Dihydroxy-5beta-cholest-24-enoyl-CoA => (24R,25R)-3alpha,7alpha,24-Trihydroxy-5beta-cholestanoyl-CoA. (24E)-3alpha,7alpha-Dihydroxy-5beta-cholest-24-enoyl-CoA + H2O <=> (24R,25R)-3alpha,7alpha,24-Trihydroxy-5beta-cholestanoyl-CoA (R04809, EC 4.2.1.107). Catalysed by (3R)-3-hydroxyacyl-CoA dehydrogenase / 3a,7a,12a-trihydroxy-5b-cholest-24-enoyl-CoA hydratase / enoyl-CoA hydratase 2: HSD17B4.
(7) (24R,25R)-3alpha,7alpha,24-Trihydroxy-5beta-cholestanoyl-CoA => 3alpha,7alpha-Dihydroxy-5beta-24-oxocholestanoyl-CoA. (24R,25R)-3alpha,7alpha,24-Trihydroxy-5beta-cholestanoyl-CoA + NAD+ <=> 3alpha,7alpha-Dihydroxy-5beta-24-oxocholestanoyl-CoA + NADH + H+ (R04810, EC 1.1.1.-). Catalysed by (3R)-3-hydroxyacyl-CoA dehydrogenase / 3a,7a,12a-trihydroxy-5b-cholest-24-enoyl-CoA hydratase / enoyl-CoA hydratase 2: HSD17B4.
(8) 3alpha,7alpha-Dihydroxy-5beta-24-oxocholestanoyl-CoA => Chenodeoxycholoyl-CoA. Propanoyl-CoA + Chenodeoxycholoyl-CoA <=> CoA + 3alpha,7alpha-Dihydroxy-5beta-24-oxocholestanoyl-CoA (R04811, EC 2.3.1.176). Catalysed by sterol carrier protein 2: SCP2.

[Reaction sequence 2 (genes listed for only part of it)]
(1) Cholesterol => 7alpha-Hydroxycholesterol. Cholesterol + Oxygen + [Reduced NADPH---hemoprotein reductase] <=> 7alpha-Hydroxycholesterol + [Oxidized NADPH---hemoprotein reductase] + H2O (R01463, EC 1.14.14.23). Catalysed by cholesterol 7alpha-monooxygenase: 120754951.
(2) 7alpha-Hydroxycholesterol => 7alpha-Hydroxycholest-4-en-3-one. 7alpha-Hydroxycholesterol + NAD+ <=> 7alpha-Hydroxycholest-4-en-3-one + NADH + H+ (R04263, EC 1.1.1.181). Catalysed by cholest-5-ene-3beta,7alpha-diol 3beta-dehydrogenase: HSD3B7 (120761403).
(3) 7alpha-Hydroxycholest-4-en-3-one => 4-Cholesten-7alpha,12alpha-diol-3-one. 7alpha-Hydroxycholest-4-en-3-one + [Reduced NADPH---hemoprotein reductase] + Oxygen <=> 4-Cholesten-7alpha,12alpha-diol-3-one + [Oxidized NADPH---hemoprotein reductase] + H2O (R04826, EC 1.14.14.139). Catalysed by sterol 12-alpha-hydroxylase: 120761181.
(4) 4-Cholesten-7alpha,12alpha-diol-3-one => 7alpha,12alpha-Dihydroxy-5beta-cholestan-3-one. 7alpha,12alpha-Dihydroxy-5beta-cholestan-3-one + NADP+ <=> 4-Cholesten-7alpha,12alpha-diol-3-one + NADPH + H+ (R04823, EC 1.3.1.3). Catalysed by 3-oxo-5-beta-steroid 4-dehydrogenase: AKR1D1 (120752190).
(5) 7alpha,12alpha-Dihydroxy-5beta-cholestan-3-one => 3alpha,7alpha,12alpha-Trihydroxy-5beta-cholestane. Reaction R04824 or R04825. No gene is listed for this step.
(6) 3alpha,7alpha,12alpha-Trihydroxy-5beta-cholestane => 3alpha,7alpha,12alpha,26-Tetrahydroxy-5beta-cholestane. 3alpha,7alpha,12alpha-Trihydroxy-5beta-cholestane + Oxygen + 2 H+ + 2 Reduced adrenal ferredoxin <=> 3alpha,7alpha,12alpha,26-Tetrahydroxy-5beta-cholestane + H2O + 2 Oxidized adrenal ferredoxin (R04807, EC 1.14.15.15). Catalysed by cholestanetriol 26-monooxygenase: 120754967.
(7) 3alpha,7alpha,12alpha,26-Tetrahydroxy-5beta-cholestane <=> 3alpha,7alpha,12alpha-Trihydroxy-5beta-cholestan-26-al (R08759, EC 1.14.15.15). Catalysed by cholestanetriol 26-monooxygenase: 120754967.
(8) 3alpha,7alpha,12alpha-Trihydroxy-5beta-cholestan-26-al => 3alpha,7alpha,12alpha-Trihydroxy-5beta-cholestanoate. 3alpha,7alpha,12alpha-Trihydroxy-5beta-cholestan-26-al + Oxygen + 2 H+ + 2 Reduced adrenal ferredoxin <=> 3alpha,7alpha,12alpha-Trihydroxy-5beta-cholestanoate + H2O + 2 Oxidized adrenal ferredoxin (R08761, EC 1.14.15.15). Catalysed by cholestanetriol 26-monooxygenase: 120754967.
(9) 3alpha,7alpha,12alpha-Trihydroxy-5beta-cholestanoate => (25R)-3alpha,7alpha,12alpha-Trihydroxy-5beta-cholestan-26-oyl-CoA. Reaction R08733. No gene is listed for this step.
(10) (25R)-3alpha,7alpha,12alpha-Trihydroxy-5beta-cholestan-26-oyl-CoA <=> (25S)-3alpha,7alpha,12alpha-Trihydroxy-5beta-cholestan-26-oyl-CoA (R08734, EC 5.1.99.4). Catalysed by alpha-methylacyl-CoA racemase: AMACR (120765329).
(11) (25S)-3alpha,7alpha,12alpha-Trihydroxy-5beta-cholestan-26-oyl-CoA => (24E)-3alpha,7alpha,12alpha-Trihydroxy-5beta-cholest-24-enoyl-CoA. Reaction R08735 (ACOX2), as in step 1 of reaction sequence 1.
(12) (24E)-3alpha,7alpha,12alpha-Trihydroxy-5beta-cholest-24-enoyl-CoA => (24R,25R)-3alpha,7alpha,12alpha,24-Tetrahydroxy-5beta-cholestanoyl-CoA. Reaction R04813 (HSD17B4), as in step 2 of reaction sequence 1.
(13) (24R,25R)-3alpha,7alpha,12alpha,24-Tetrahydroxy-5beta-cholestanoyl-CoA => 3alpha,7alpha,12alpha-Trihydroxy-5beta-24-oxocholestanoyl-CoA. Reaction R04812 (HSD17B4), as in step 3 of reaction sequence 1.
(14) 3alpha,7alpha,12alpha-Trihydroxy-5beta-24-oxocholestanoyl-CoA => Choloyl-CoA. Reaction R03719 (SCP2), as in step 4 of reaction sequence 1.
(15) Choloyl-CoA => Cholic acid. Choloyl-CoA + H2O <=> Cholic acid + CoA (R07296, EC 3.1.2.27). Catalysed by bile acid-CoA:amino acid N-acyltransferase: 120753731; acyl-CoA thioesterase 8: ACOT8 (120760234).
(16) From the product of step 2: 7alpha-Hydroxycholest-4-en-3-one => 7alpha-Hydroxy-5beta-cholestan-3-one. 7alpha-Hydroxy-5beta-cholestan-3-one + NADP+ <=> 7alpha-Hydroxycholest-4-en-3-one + NADPH + H+ (R04817, EC 1.3.1.3). Catalysed by 3-oxo-5-beta-steroid 4-dehydrogenase: AKR1D1.
(17) 7alpha-Hydroxy-5beta-cholestan-3-one => 3alpha,7alpha-Dihydroxy-5beta-cholestane. Reaction R04818 or R04819. No gene is listed for this step.
(18) 3alpha,7alpha-Dihydroxy-5beta-cholestane => 3alpha,7alpha,26-Trihydroxy-5beta-cholestane. 3alpha,7alpha-Dihydroxy-5beta-cholestane + Oxygen + 2 H+ + 2 Reduced adrenal ferredoxin <=> 3alpha,7alpha,26-Trihydroxy-5beta-cholestane + H2O + 2 Oxidized adrenal ferredoxin (R04806, EC 1.14.15.15). Catalysed by cholestanetriol 26-monooxygenase: 120754967.
(19) 3alpha,7alpha,26-Trihydroxy-5beta-cholestane <=> 3alpha,7alpha-Dihydroxy-5beta-cholestan-26-al (R08758, EC 1.14.15.15). Catalysed by cholestanetriol 26-monooxygenase: 120754967.
(20) 3alpha,7alpha-Dihydroxy-5beta-cholestan-26-al => 3alpha,7alpha-Dihydroxy-5beta-cholestanate. 3alpha,7alpha-Dihydroxy-5beta-cholestan-26-al + Oxygen + 2 H+ + 2 Reduced adrenal ferredoxin <=> 3alpha,7alpha-Dihydroxy-5beta-cholestanate + H2O + 2 Oxidized adrenal ferredoxin (R08760, EC 1.14.15.15). Catalysed by cholestanetriol 26-monooxygenase: 120754967.
(21) 3alpha,7alpha-Dihydroxy-5beta-cholestanate => (25R)-3alpha,7alpha-Dihydroxy-5beta-cholestanoyl-CoA. Reaction R08738. No gene is listed for this step.
(22) (25R)-3alpha,7alpha-Dihydroxy-5beta-cholestanoyl-CoA <=> (25S)-3alpha,7alpha-Dihydroxy-5beta-cholestanoyl-CoA (R08739, EC 5.1.99.4). Catalysed by alpha-methylacyl-CoA racemase: AMACR.
(23) (25S)-3alpha,7alpha-Dihydroxy-5beta-cholestanoyl-CoA => (24E)-3alpha,7alpha-Dihydroxy-5beta-cholest-24-enoyl-CoA. Reaction R08740 (ACOX2), as in step 5 of reaction sequence 1.
(24) (24E)-3alpha,7alpha-Dihydroxy-5beta-cholest-24-enoyl-CoA => (24R,25R)-3alpha,7alpha,24-Trihydroxy-5beta-cholestanoyl-CoA. Reaction R04809 (HSD17B4), as in step 6 of reaction sequence 1.
(25) (24R,25R)-3alpha,7alpha,24-Trihydroxy-5beta-cholestanoyl-CoA => 3alpha,7alpha-Dihydroxy-5beta-24-oxocholestanoyl-CoA. Reaction R04810 (HSD17B4), as in step 7 of reaction sequence 1.
(26) 3alpha,7alpha-Dihydroxy-5beta-24-oxocholestanoyl-CoA => Chenodeoxycholoyl-CoA. Reaction R04811 (SCP2), as in step 8 of reaction sequence 1.
(27) Chenodeoxycholoyl-CoA => Chenodeoxycholate. Chenodeoxycholate + CoA <=> Chenodeoxycholoyl-CoA + H2O (R03974, EC 3.1.2.27). Catalysed by bile acid-CoA:amino acid N-acyltransferase: 120753731; acyl-CoA thioesterase 8: ACOT8.

[Reaction sequence 3 (genes listed for only part of it)]
(1) Cholic acid => Choloyl-CoA. Reaction R02794. No gene is listed for this step.
(2) Choloyl-CoA => Taurocholate. Choloyl-CoA + Taurine <=> CoA + Taurocholate (R03720, EC 2.3.1.65). Catalysed by bile acid-CoA:amino acid N-acyltransferase: 120753731.
(3) From the product of step 1: Choloyl-CoA => Glycocholate. Choloyl-CoA + Glycine <=> CoA + Glycocholate (R03718, EC 2.3.1.65). Catalysed by bile acid-CoA:amino acid N-acyltransferase: 120753731.

[Further reactions]
Cholesterol => Cerebrosterol. Cholesterol + [Reduced NADPH---hemoprotein reductase] + Oxygen <=> Cerebrosterol + [Oxidized NADPH---hemoprotein reductase] + H2O (R07207, EC 1.14.14.25). Catalysed by cholesterol 24-hydroxylase: 120754471.
Cerebrosterol => (24S)-Cholest-5-ene-3beta,7alpha,24-triol. Cerebrosterol + [Reduced NADPH---hemoprotein reductase] + Oxygen <=> (24S)-Cholest-5-ene-3beta,7alpha,24-triol + [Oxidized NADPH---hemoprotein reductase] + H2O (R07208, EC 1.14.14.26). Catalysed by 24-hydroxycholesterol 7alpha-hydroxylase: 120750431.
(24S)-Cholest-5-ene-3beta,7alpha,24-triol => 7alpha,24-Dihydroxy-4-cholesten-3-one. (24S)-Cholest-5-ene-3beta,7alpha,24-triol + NAD+ <=> 7alpha,24-Dihydroxy-4-cholesten-3-one + NADH + H+ (R08721, EC 1.1.1.181). Catalysed by cholest-5-ene-3beta,7alpha-diol 3beta-dehydrogenase: HSD3B7.
Cholesterol => 25-Hydroxycholesterol. Cholesterol + Reduced acceptor + Oxygen <=> 25-Hydroxycholesterol + Acceptor + H2O (R07218, EC 1.14.99.38). Catalysed by cholesterol 25-hydroxylase: CH25H (120755894).
25-Hydroxycholesterol => Cholest-5-ene-3beta,7alpha,25-triol. 25-Hydroxycholesterol + [Reduced NADPH---hemoprotein reductase] + Oxygen <=> Cholest-5-ene-3beta,7alpha,25-triol + [Oxidized NADPH---hemoprotein reductase] + H2O (R07209, EC 1.14.14.29). Catalysed by 25/26-hydroxycholesterol 7alpha-hydroxylase: 120759998.
Cholest-5-ene-3beta,7alpha,25-triol => 7alpha,25-Dihydroxy-4-cholesten-3-one. Cholest-5-ene-3beta,7alpha,25-triol + NAD+ <=> 7alpha,25-Dihydroxy-4-cholesten-3-one + NADH + H+ (R08723, EC 1.1.1.181). Catalysed by cholest-5-ene-3beta,7alpha-diol 3beta-dehydrogenase: HSD3B7.
Cholesterol => Cholest-5-ene-3beta,26-diol. Cholesterol + Oxygen + 2 H+ + 2 Reduced adrenal ferredoxin <=> Cholest-5-ene-3beta,26-diol + H2O + 2 Oxidized adrenal ferredoxin (R08505, EC 1.14.15.15). Catalysed by cholestanetriol 26-monooxygenase: 120754967.
Cholest-5-ene-3beta,26-diol => 7alpha,27-Dihydroxycholesterol. Cholest-5-ene-3beta,26-diol + [Reduced NADPH---hemoprotein reductase] + Oxygen <=> 7alpha,27-Dihydroxycholesterol + [Oxidized NADPH---hemoprotein reductase] + H2O (R07372, EC 1.14.14.23, 1.14.14.29). Catalysed by cholesterol 7alpha-monooxygenase: 120754951; 25/26-hydroxycholesterol 7alpha-hydroxylase: 120759998.
7alpha,27-Dihydroxycholesterol => 7alpha,26-Dihydroxy-4-cholesten-3-one. 7alpha,27-Dihydroxycholesterol + NAD+ <=> 7alpha,26-Dihydroxy-4-cholesten-3-one + NADH + H+ (R08724, EC 1.1.1.181). Catalysed by cholest-5-ene-3beta,7alpha-diol 3beta-dehydrogenase: HSD3B7.
3beta-Hydroxy-5-cholestenoate => 3beta,7alpha-Dihydroxy-5-cholestenoate. 3beta-Hydroxy-5-cholestenoate + Oxygen + NADPH + H+ <=> 3beta,7alpha-Dihydroxy-5-cholestenoate + NADP+ + H2O (R08727, EC 1.14.14.29). Catalysed by 25/26-hydroxycholesterol 7alpha-hydroxylase: 120759998.
3beta,7alpha-Dihydroxy-5-cholestenoate => 7alpha-Hydroxy-3-oxo-4-cholestenoate. 3beta,7alpha-Dihydroxy-5-cholestenoate + NAD+ <=> 7alpha-Hydroxy-3-oxo-4-cholestenoate + NADH + H+ (R08728, EC 1.1.1.181). Catalysed by cholest-5-ene-3beta,7alpha-diol 3beta-dehydrogenase: HSD3B7.
3alpha,7alpha-Dihydroxy-5beta-cholestane => 3alpha,7alpha,12alpha-Trihydroxy-5beta-cholestane. 3alpha,7alpha-Dihydroxy-5beta-cholestane + [Reduced NADPH---hemoprotein reductase] + Oxygen <=> 3alpha,7alpha,12alpha-Trihydroxy-5beta-cholestane + [Oxidized NADPH---hemoprotein reductase] + H2O (R07204, EC 1.14.14.139). Catalysed by sterol 12-alpha-hydroxylase: 120761181.
Glycine + Chenodeoxycholoyl-CoA => Glycochenodeoxycholate. Chenodeoxycholoyl-CoA + Glycine <=> Glycochenodeoxycholate + CoA (R08744, EC 2.3.1.65). Catalysed by bile acid-CoA:amino acid N-acyltransferase: 120753731.
Taurine + Chenodeoxycholoyl-CoA => Taurochenodeoxycholate. Chenodeoxycholoyl-CoA + Taurine <=> Taurochenodeoxycholate + CoA (R08745, EC 2.3.1.65). Catalysed by bile acid-CoA:amino acid N-acyltransferase: 120753731.

The pathway described above: Primary bile acid biosynthesis - Hirundo rustica (Barn swallow)
KEGG pathway hrt00120
Class: Metabolism > Lipid metabolism

[Modules complete in this genome]
beta-Oxidation, peroxisome, tri/dihydroxycholestanoyl-CoA => choloyl/chenodeoxycholoyl-CoA (M00862)
